phaeogem Laminaria digitata MALE: 4-amino-2-methyl-5-diphosphomethylpyrimidine biosynthesis II
Organism: Laminaria digitata
5 reactions and 25 genes.

1. ATP:pyridoxal 5'-phosphotransferase
   ATP + pyridoxine → H+ + ADP + pyridoxine 5'-phosphate  (cytosol)
   Genes: (L_digitata_M_contig98618_1_1) or (L_digitata_M_contig29741_1_2) or (L_digitata_M_contig98618_1_1 and L_digitata_M_contig29741_1_2)

2. Pyridoxine 5-phosphate:oxygen oxidoreductase (deaminating)
   dioxygen + pyridoxine 5'-phosphate → hydrogen peroxide + pyridoxal 5'-phosphate  (cytosol)
   Genes: (L_digitata_M_contig9714_1_2) or (L_digitata_M_contig77683_1_1) or (L_digitata_M_contig9771_2_1) or (L_digitata_M_contig9099_1_1) or (L_digitata_M_contig2411_1_1) or (L_digitata_M_contig7969_7_1) or (L_digitata_M_contig9771_2_1 and L_digitata_M_contig77683_1_1 and L_digitata_M_contig9099_1_1) or (L_digitata_M_contig46096_1_1)

3. Pyridoxine:NADP+ 4-oxidoreductase
   NADP+ + pyridoxine ⇌ H+ + NADPH + pyridoxal  (cytosol)
   Genes: (L_digitata_M_contig2126_3_2) or (L_digitata_M_contig29074_1_1 and L_digitata_M_contig70431_2_1 and L_digitata_M_contig147234_1_1 and L_digitata_M_contig141938_1_1) or (L_digitata_M_contig121740_1_1)

4. ATP:pyridoxal 5'-phosphotransferase
   pyridoxal + ATP → pyridoxal 5'-phosphate + H+ + ADP  (cytosol)
   Genes: (L_digitata_M_contig98618_1_1 and L_digitata_M_contig29741_1_2) or (L_digitata_M_contig29741_1_2) or (L_digitata_M_contig98618_1_1)

5. ATP:4-amino-2-methyl-5-phosphomethylpyrimidine phosphotransferase
   4-amino-2-methyl-5-(phosphooxymethyl)pyrimidine + ATP → 4-amino-2-methyl-5-(diphosphooxymethyl)pyrimidine + ADP  (cytosol)
   Genes: (L_digitata_M_contig151299_1_1 and L_digitata_M_contig111344_2_1 and L_digitata_M_contig99603_1_1 and L_digitata_M_contig127523_1_1 and L_digitata_M_contig88516_1_1 and L_digitata_M_contig123301_1_1 and L_digitata_M_contig149971_1_1 and L_digitata_M_contig74920_2_1) or (L_digitata_M_contig96657_1_1) or (L_digitata_M_contig74920_2_1) or (L_digitata_M_contig99603_1_1 and L_digitata_M_contig88516_1_1 and L_digitata_M_contig149971_1_1) or (L_digitata_M_contig88516_1_1 and L_digitata_M_contig149971_1_1) or (L_digitata_M_contig127523_1_1 and L_digitata_M_contig151299_1_1 and L_digitata_M_contig123301_1_1 and L_digitata_M_contig111344_2_1) or (L_digitata_M_contig66370_1_1)

Genes: L_digitata_M_contig98618_1_1, L_digitata_M_contig29741_1_2, L_digitata_M_contig9714_1_2, L_digitata_M_contig77683_1_1, L_digitata_M_contig9771_2_1, L_digitata_M_contig9099_1_1, L_digitata_M_contig2411_1_1, L_digitata_M_contig7969_7_1, L_digitata_M_contig46096_1_1, L_digitata_M_contig2126_3_2, L_digitata_M_contig29074_1_1, L_digitata_M_contig70431_2_1, L_digitata_M_contig147234_1_1, L_digitata_M_contig141938_1_1, L_digitata_M_contig121740_1_1, L_digitata_M_contig151299_1_1, L_digitata_M_contig111344_2_1, L_digitata_M_contig99603_1_1, L_digitata_M_contig127523_1_1, L_digitata_M_contig88516_1_1, L_digitata_M_contig123301_1_1, L_digitata_M_contig149971_1_1, L_digitata_M_contig74920_2_1, L_digitata_M_contig96657_1_1, L_digitata_M_contig66370_1_1